AGORA2 Methanomassiliicoccus luminyensis B10: Lysine metabolism
Organism: Methanomassiliicoccus luminyensis B10
8 reactions and 7 genes.
Reactions are grouped by the subsystem they have in other AGORA2 strains.

reaction | equation | compartment | EC | gene rule | PMID
Lysine biosynthesis AAA pathway 2/AcetylCoA to Lysine | N2-Acetyl-L-aminoadipyl-delta-phosphate + NADPH → N2-Acetyl-L-aminoadipate semialdehyde + NADP+ + phosphate | cytoplasm | - | g.223963.CDS.291 | -
diaminopimelate epimerase | LL-2,6-Diaminoheptanedioate ⇌ meso-2,6-Diaminoheptanedioate | cytoplasm | 5.1.1.7 | g.223963.CDS.1596 | -
diaminopimelate decarboxylase | meso-2,6-Diaminoheptanedioate + H+ → CO2 + L-lysine | cytoplasm | 4.1.1.20 | g.223963.CDS.1006 | -
Lysine 2,3-aminomutase (EC 5.4.3.2) | L-lysine ⇌ (3S)-3,6-Diaminohexanoate | cytoplasm | 5.4.3.2 | g.223963.CDS.334 | -
Dihydrodipicolinate reductase (NADPH), reversible | 2,3-Dihydrodipicolinate + H+ + NADPH ⇌ NADP+ + 2,3,4,5-Tetrahydrodipicolinate | cytoplasm | 1.3.1.26 | - | -
homocitrate synthase | Acetyl-CoA + 2-Oxoglutarate + H2O → CoA + H+ + Homocitrate | cytoplasm | 2.3.3.14 | g.223963.CDS.301 or g.223963.CDS.1898 | -
L-2-Amino-6-oxopimelate conversion to 2,3,4,5-Tetrahydrodipicolinate (spontaneous) | L-2-Amino-6-oxopimelate → H2O + H+ + 2,3,4,5-Tetrahydrodipicolinate | cytoplasm | - | - | -
succinyldiaminopimelate transaminase | 2-Oxoglutarate + N-Succinyl-LL-2,6-diaminoheptanedioate ⇌ L-glutamate + N-Succinyl-2-L-amino-6-oxoheptanedioate | cytoplasm | 2.6.1.17 | g.223963.CDS.1384 | -

Genes: g.223963.CDS.291, g.223963.CDS.1006, g.223963.CDS.1596, g.223963.CDS.301, g.223963.CDS.1898, g.223963.CDS.334, g.223963.CDS.1384